Organism: Panicum hallii
Source: MapMan bin assignment (PLAZA 5.0)

Genes assigned to this bin (1):
- Pahal.3G041300

MapMan bin: Protein biosynthesis > ribosome biogenesis > small ribosomal subunit (SSU) > SSU processome > pre-40S ribosomal subunit nuclear assembly > UtpC module > assembly factor (UTP22)
Identifier: 17.1.3.2.1.4.1
Parent bin: Protein biosynthesis > ribosome biogenesis > small ribosomal subunit (SSU) > SSU processome > pre-40S ribosomal subunit nuclear assembly > UtpC module
